Pathway: Nicotinate and nicotinamide metabolism - Tenacibaculum jejuense
KEGG pathway tje00760
Organism: Tenacibaculum jejuense (Prokaryotes > Bacteria > Bacteroidota > Tenacibaculum)
Genes are placed on KEGG's reference pathway by orthology. The organism may not use every step.
Class: Metabolism > Metabolism of cofactors and vitamins

NAD biosynthesis, aspartate => quinolinate => NAD (module M00115, partly present):
1. L-Aspartate => Iminoaspartate. Reaction R00481 or R07410 or R07407. No gene is listed for this step.
2. Iminoaspartate => Quinolinate. Reaction R04292. No gene is listed for this step.
3. Quinolinate => Nicotinate D-ribonucleotide. Nicotinate D-ribonucleotide + Diphosphate + CO2 <=> Quinolinate + 5-Phospho-alpha-D-ribose 1-diphosphate (R03348, EC 2.4.2.19). Catalysed by nicotinate-nucleotide pyrophosphorylase (carboxylating): nadC (TJEJU_3217).
4. Nicotinate D-ribonucleotide <=> Deamino-NAD+. ATP + Nicotinate D-ribonucleotide <=> Diphosphate + Deamino-NAD+ (R03005, EC 2.7.7.18). Catalysed by nicotinate-nucleotide adenylyltransferase: nadD (TJEJU_0329).
5. Deamino-NAD+ => NAD+. ATP + Deamino-NAD+ + Ammonia <=> AMP + Diphosphate + NAD+ (R00189, EC 6.3.1.5). Catalysed by NAD+ synthase: nadE (TJEJU_3713).

Further reactions:
Succinate semialdehyde => Succinate. Succinate semialdehyde + NAD+ + H2O <=> Succinate + NADH + H+ (R00713, EC 1.2.1.16). Catalysed by succinate-semialdehyde dehydrogenase / glutarate-semialdehyde dehydrogenase: TJEJU_2925.
Succinate semialdehyde => Succinate. Succinate semialdehyde + NADP+ + H2O <=> Succinate + NADPH + H+ (R00714, EC 1.2.1.16, 1.2.1.79). Catalysed by succinate-semialdehyde dehydrogenase / glutarate-semialdehyde dehydrogenase: TJEJU_2925.
Nicotinate D-ribonucleotide => Nicotinate D-ribonucleoside. Nicotinate D-ribonucleotide + H2O <=> Nicotinate D-ribonucleoside + Orthophosphate (R03346, EC 3.1.3.5). Catalysed by 5'-nucleotidase: TJEJU_0085; 5'/3'-nucleotidase: surE (TJEJU_1087); 5'-nucleotidase / UDP-sugar diphosphatase: TJEJU_2328.
Nicotinate D-ribonucleoside <=> Nicotinate. Nicotinate D-ribonucleoside + Orthophosphate <=> Nicotinate + alpha-D-Ribose 1-phosphate + H+ (R02295, EC 2.4.2.1). Catalysed by purine-nucleoside phosphorylase: punA (TJEJU_3902).
Nicotinamide D-ribonucleotide <=> NAD+. ATP + Nicotinamide D-ribonucleotide <=> Diphosphate + NAD+ (R00137, EC 2.7.7.18). Catalysed by nicotinate-nucleotide adenylyltransferase: nadD.
NAD+ => NADP+. ATP + NAD+ <=> ADP + NADP+ (R00104, EC 2.7.1.23). Catalysed by NAD+ kinase: ppnK (TJEJU_0747).
NAD+ => Nicotinamide. NAD+ + Histone N6-acetyl-L-lysine + H2O <=> Nicotinamide + Histone-L-lysine + O-Acetyl-ADP-ribose + H+ (R10633, EC 2.3.1.286). Catalysed by NAD-dependent protein deacetylase/lipoamidase: TJEJU_2454, npdA (TJEJU_2497).
NAD+ => Nicotinamide. NAD+ + Protein N6-acetyl-L-lysine + H2O <=> Nicotinamide + Protein lysine + O-Acetyl-ADP-ribose + H+ (R10634, EC 2.3.1.286). Catalysed by NAD-dependent protein deacetylase/lipoamidase: TJEJU_2454, npdA.
Nicotinamide D-ribonucleotide <=> Nicotinamide. Nicotinamide D-ribonucleotide + Diphosphate <=> Nicotinamide + 5-Phospho-alpha-D-ribose 1-diphosphate (R01271, EC 2.4.2.12). Catalysed by nicotinamide phosphoribosyltransferase: nadV (TJEJU_2446).
Nicotinamide D-ribonucleotide => Nicotinamide-beta-riboside. Nicotinamide D-ribonucleotide + H2O <=> Nicotinamide-beta-riboside + Orthophosphate (R02323, EC 3.1.3.5). Catalysed by 5'-nucleotidase: TJEJU_0085; 5'/3'-nucleotidase: surE; 5'-nucleotidase / UDP-sugar diphosphatase: TJEJU_2328.
Nicotinamide-beta-riboside <=> Nicotinamide. Nicotinamide-beta-riboside + Orthophosphate <=> Nicotinamide + alpha-D-Ribose 1-phosphate (R02294, EC 2.4.2.1). Catalysed by purine-nucleoside phosphorylase: punA.

Modules complete in this genome:
NAD biosynthesis, tryptophan => quinolinate => NAD (M00912)
